MapMan bin: Vesicle trafficking > exocytic trafficking > secretory vesicle trafficking > ECHIDNA-YIP trafficking complex
Species: Zea mays
Database: MapMan bin assignment (MapMan store resource 537)
Identifier: 22.4.3.2
Parent bin: Vesicle trafficking > exocytic trafficking > secretory vesicle trafficking
Child terms with annotated genes: Vesicle trafficking > exocytic trafficking > secretory vesicle trafficking > ECHIDNA-YIP trafficking complex > component ECHIDNA (2); Vesicle trafficking > exocytic trafficking > secretory vesicle trafficking > ECHIDNA-YIP trafficking complex > component YIP4 (4); Vesicle trafficking > exocytic trafficking > secretory vesicle trafficking > ECHIDNA-YIP trafficking complex > component YIP5 (1)

Vesicle trafficking > exocytic trafficking > secretory vesicle trafficking > ECHIDNA-YIP trafficking complex > component ECHIDNA (2):
LOC100193911 LOC100381872

Vesicle trafficking > exocytic trafficking > secretory vesicle trafficking > ECHIDNA-YIP trafficking complex > component YIP4 (4):
- LOC100273791 (uncharacterized LOC100273791)
- LOC100281275 (yip1 domain family member 6)
- LOC100284081 (uncharacterized LOC100284081)
- LOC103653218 (uncharacterized LOC103653218)

Vesicle trafficking > exocytic trafficking > secretory vesicle trafficking > ECHIDNA-YIP trafficking complex > component YIP5 (1):
LOC100193527
